# Predicted complex LSM12-PBP1
Organism: Saccharomyces cerevisiae S288C
Complex Portal accession: CPX-27423

Components:
LSM12 (Protein LSM12, UniProt P38828)
PBP1 (PAB1-binding protein 1, UniProt P53297)

Evidence: machine learning method evidence used in automatic assertion (ECO:0008004)